Terpenoid backbone biosynthesis in Clostridium baratii ERR1022470
Subsystem of AGORA2 Clostridium baratii ERR1022470, a genome-scale metabolic model of Clostridium baratii ERR1022470, version 2.01. It holds 14 reactions and 11 genes.

reaction | equation | compartment | EC | gene rule | PMID
1-deoxy-D-xylulose 5-phosphate synthase | Glyceraldehyde 3-phosphate + H+ + Pyruvate -> CO2 + 1-deoxy-D-xylulose 5-phosphate | cytosol | 4.1.3.37 | ERR1022470.contigs.RAST.CDS.1750 or ERR1022470.contigs.RAST.CDS.2516 | -
1-deoxy-D-xylulose reductoisomerase, reversible | 1-deoxy-D-xylulose 5-phosphate + H+ + NADPH <-> 2-C-methyl-D-erythritol 4-phosphate + NADP+ | cytosol | 1.1.1.267 | ERR1022470.contigs.RAST.CDS.2742 | -
2-C-methyl-D-erythritol 4-phosphate cytidylyltransferase | 2-C-methyl-D-erythritol 4-phosphate + CTP + H+ -> 4-(cytidine 5-diphospho)-2-C-methyl-D-erythritol + Diphosphate | cytosol | 2.7.7.60 | ERR1022470.contigs.RAST.CDS.153 or ERR1022470.contigs.RAST.CDS.770 | -
4-(cytidine 5-diphospho)-2-C-methyl-D-erythritol kinase | 4-(cytidine 5-diphospho)-2-C-methyl-D-erythritol + ATP -> 2-phospho-4-(cytidine 5-diphospho)-2-C-methyl-D-erythritol + ADP + H+ | cytosol | 2.7.1.148 | ERR1022470.contigs.RAST.CDS.235 | -
2-C-methyl-D-erythritol 2,4-cyclodiphosphate synthase | 2-phospho-4-(cytidine 5-diphospho)-2-C-methyl-D-erythritol -> 2-C-methyl-D-erythritol 2,4-cyclodiphosphate + CMP | cytosol | 4.6.1.12 | ERR1022470.contigs.RAST.CDS.1632 | -
2C-methyl-D-erythritol 2,4 cyclodiphosphate dehydratase | 2-C-methyl-D-erythritol 2,4-cyclodiphosphate + NADH -> 1-hydroxy-2-methyl-2-(E)-butenyl 4-diphosphate + H2O + NAD+ | cytosol | 1.17.7.1 | ERR1022470.contigs.RAST.CDS.2740 | -
1-hydroxy-2-methyl-2-(E)-butenyl 4-diphosphate reductase (dmpp) | 1-hydroxy-2-methyl-2-(E)-butenyl 4-diphosphate + H+ + NADH -> Dimethylallyl diphosphate + H2O + NAD+ | cytosol | 1.17.1.2 | ERR1022470.contigs.RAST.CDS.2664 | -
4-hydroxy-3-methylbut-2-enyl diphosphate reductase (NADP), reversible | 1-hydroxy-2-methyl-2-(E)-butenyl 4-diphosphate + H+ + NADPH <-> Dimethylallyl diphosphate + H2O + NADP+ | cytosol | 1.17.1.2 | ERR1022470.contigs.RAST.CDS.2664 | -
1-hydroxy-2-methyl-2-(E)-butenyl 4-diphosphate reductase (ipdp) | 1-hydroxy-2-methyl-2-(E)-butenyl 4-diphosphate + H+ + NADH -> H2O + Isopentenyl diphosphate + NAD+ | cytosol | 1.17.1.2 | ERR1022470.contigs.RAST.CDS.2664 | -
geranylgeranyltranstransferase | 2-trans,6-trans,10-trans-geranylgeranyl diphosphate(3-) + Isopentenyl diphosphate -> all-trans-Pentaprenyl diphosphate + Diphosphate | cytosol | 2.5.1.81 | ERR1022470.contigs.RAST.CDS.1380 or ERR1022470.contigs.RAST.CDS.1387 | -
trans-pentaprenyltranstransferase | Isopentenyl diphosphate + all-trans-Pentaprenyl diphosphate -> all-trans-Hexaprenyl diphosphate + Diphosphate | cytosol | 2.5.1.90 | ERR1022470.contigs.RAST.CDS.1380 or ERR1022470.contigs.RAST.CDS.1387 | -
trans-hexaprenyltranstransferase | all-trans-Hexaprenyl diphosphate + Isopentenyl diphosphate -> all-trans-Heptaprenyl diphosphate + Diphosphate | cytosol | 2.5.1.30 | ERR1022470.contigs.RAST.CDS.1387 and ERR1022470.contigs.RAST.CDS.1380 | -
all-trans-Heptaprenyltransferase | all-trans-Heptaprenyl diphosphate + Isopentenyl diphosphate -> all-trans-Octaprenyl diphosphate + Diphosphate | cytosol | 2.5.1.90 | - | -
isopentenyl-diphosphateNAD(P)+ oxidoreductase | 1-hydroxy-2-methyl-2-(E)-butenyl 4-diphosphate + H+ + NADPH -> H2O + Isopentenyl diphosphate + NADP+ | cytosol | 1.17.1.2 | ERR1022470.contigs.RAST.CDS.2664 | -